Organism: Hesseltinella vesiculosa. Proteins placed by automatic annotation (unreviewed entries).

Other members. Genes: DM01DRAFT_1306429 (A0A1X2GFR3)

Pathway: 7,8-dihydroneopterin triphosphate biosynthesis (cofactor biosynthesis) in Hesseltinella vesiculosa.
